Lysosome - Streptomyces cathayae
KEGG pathway scay04142
Organism: Streptomyces cathayae (Prokaryotes > Bacteria > Actinomycetota > Streptomyces)
Derived from the reference map by orthology, which does not show that the pathway is active here.
Only part of this genome's gene assignments is listed here.
Class: Cellular Processes > Transport and catabolism

Genes
- PYS65_14125: glycoside hydrolase family 20 protein [K12373; EC 3.2.1.52]
